Target: PCK2
Organism: Homo sapiens
Evidence: text mining, prediction, high-throughput screens or automatic expansion of pathway diagrams; not curated as such by hand
Identifier: Q16822
Protein name: Phosphoenolpyruvate carboxykinase [GTP], mitochondrial

Text-mined or predicted regulation:
- NR2F2 (COUP transcription factor 2) induces transcription of PCK2 [GEREDB; PMID 11399762, 14739255]
- USF1 (Upstream stimulatory factor 1) represses transcription of PCK2 [ExTRI, GEREDB; PMID 19720831, 20461355]
- ATF3 (Cyclic AMP-dependent transcription factor ATF-3) represses transcription of PCK2 [ENCODE-proximal, GEREDB; PMID 11916968]
- ATF6 (Cyclic AMP-dependent transcription factor ATF-6 alpha) represses transcription of PCK2 [GEREDB; PMID 20022930]
- BHLHE40 (Class E basic helix-loop-helix protein 40) represses transcription of PCK2 [GEREDB; PMID 15733865]
- CREB3L3 (Cyclic AMP-responsive element-binding protein 3-like protein 3) induces transcription of PCK2 [GEREDB; PMID 15800215]
- KLF15 (Krueppel-like factor 15) induces transcription of PCK2 [GEREDB; PMID 15649433]
- NFIC (Nuclear factor 1 C-type) represses transcription of PCK2 [GEREDB, RegNetwork, TRED, DoRothEA confidence D; PMID 9593667]
- NR1H2 (Oxysterols receptor LXR-beta) represses transcription of PCK2 [TFactS, DoRothEA confidence D; PMID 19258656]
- NR1H3 (Oxysterols receptor LXR-alpha) represses transcription of PCK2 [TFactS, DoRothEA confidence D; PMID 19258656]
- NR1H4 (Bile acid receptor) induces transcription of PCK2 [GEREDB; PMID 15564327]
- PROX1 (Prospero homeobox protein 1) represses transcription of PCK2 [GEREDB; PMID 16488887]
- SMAD6 (SMAD family member 6) represses transcription of PCK2 [GEREDB; PMID 16249187]
- Transcription factors without a cited paper, each regulates transcription of PCK2: CTCF, EP300, HNF4G, HSF1, JUND, NR3C1, RAD21, RXRA, SP1, TAF1, TCF12 [ENCODE-proximal]; E2F4, ESR1, ETS1, GATA2, GATA3 [PAZAR, DoRothEA confidence D]; IRF9, MBD1 [ReMap, DoRothEA confidence D]